Organism: Gimesia fumaroli. Proteins placed by automatic annotation (unreviewed entries).

Sub-pathway: (S)-tetrahydrodipicolinate from L-aspartate
Step 1 of 4: aspartate kinase (EC 2.7.2.4). Genes: lysC (Enr17x_25710, A0A518IBV8)
  L-aspartate + ATP = 4-phospho-L-aspartate + ADP [RHEA:23776]
Step 2 of 4: aspartate-semialdehyde dehydrogenase (EC 1.2.1.11). Genes: asd (Enr17x_23820, A0A518IB78)
  L-aspartate 4-semialdehyde + phosphate + NADP(+) = 4-phospho-L-aspartate + NADPH + H(+) [RHEA:24284]
Step 3 of 4: 4-hydroxy-tetrahydrodipicolinate synthase (EC 4.3.3.7). Genes: dapA_4 (Enr17x_31060, A0A518IDB4)
  L-aspartate 4-semialdehyde + pyruvate = (2S,4S)-4-hydroxy-2,3,4,5-tetrahydrodipicolinate + H2O + H(+) [RHEA:34171]
Step 4 of 4: 4-hydroxy-tetrahydrodipicolinate reductase (EC 1.17.1.8). Genes: dapB (Enr17x_06670, A0A518I6F4)
  (S)-2,3,4,5-tetrahydrodipicolinate + NADP(+) + H2O = (2S,4S)-4-hydroxy-2,3,4,5-tetrahydrodipicolinate + NADPH + H(+) [RHEA:35331]
  (S)-2,3,4,5-tetrahydrodipicolinate + NAD(+) + H2O = (2S,4S)-4-hydroxy-2,3,4,5-tetrahydrodipicolinate + NADH + H(+) [RHEA:35323]

Sub-pathway: LL-2,6-diaminopimelate from (S)-tetrahydrodipicolinate (aminotransferase route)
Step 1 of 1: LL-diaminopimelate aminotransferase (EC 2.6.1.83). Genes: dapL (Enr17x_61180, A0A518ILV2)
  (2S,6S)-2,6-diaminopimelate + 2-oxoglutarate = (S)-2,3,4,5-tetrahydrodipicolinate + L-glutamate + H2O + H(+) [RHEA:23988]

Sub-pathway: DL-2,6-diaminopimelate from LL-2,6-diaminopimelate
Step 1 of 1: diaminopimelate epimerase (EC 5.1.1.7). Genes: dapF (Enr17x_56640, A0A518IKI9)
  (2S,6S)-2,6-diaminopimelate = meso-2,6-diaminopimelate [RHEA:15393]

Sub-pathway: L-lysine from DL-2,6-diaminopimelate
Step 1 of 1: diaminopimelate decarboxylase (EC 4.1.1.20). Genes: lysA_2 (Enr17x_23810, A0A518IB53)
  meso-2,6-diaminopimelate + H(+) = L-lysine + CO2 [RHEA:15101]

Pathway: L-lysine biosynthesis via DAP pathway (amino-acid biosynthesis) in Gimesia fumaroli.
